A KEGG organism pathway
Organism: Solobacterium moorei (Prokaryotes > Bacteria > other Bacillota > Solobacterium)
Projected from a reference pathway through KEGG orthologs, so not all of it need apply to this organism.

[Genes]
  RGT18_02260: aspartate racemase [K01779; EC 5.1.1.13]

Name of this pathway: Nonribosomal peptide structures - Solobacterium moorei
KEGG pathway smoe01054
Class: Metabolism > Metabolism of terpenoids and polyketides
